NAD metabolism in Klebsiella oxytoca ERR2221400
Subsystem of AGORA2 Klebsiella oxytoca ERR2221400, a genome-scale metabolic model of Klebsiella oxytoca ERR2221400, version 2.01. It holds 18 reactions and 19 genes.
Reactions are grouped by the subsystem they have in other AGORA2 strains.

1. L-aspartate oxidase (ASPO1), EC 1.4.3.16
   L-aspartate + Water + O2 => Hydrogen peroxide + Ammonium + Oxaloacetate  (cytoplasm)
   Genes: ERR2221400.contigs.RAST.CDS.3163
   MetaNetX MNXR81763

2. L-aspartate oxidase (ASPO5), EC 1.4.3.16
   L-aspartate + Fumarate => proton + Iminoaspartate + Succinate  (cytoplasm)

3. quinolinate synthase (QULNS), EC 4.1.99.-
   Dihydroxyacetone phosphate + Iminoaspartate => 2 Water + hydrogenphosphate + quinolinate(2-)  (cytoplasm)
   Genes: ERR2221400.contigs.RAST.CDS.5306
   MetaNetX MNXR84092

4. Nicotinate-Nucleotide Diphosphorylase (Carboxylating) (NNDPR), EC 2.4.2.19
   2 proton + 5-Phospho-alpha-D-ribose 1-diphosphate + quinolinate(2-) => Carbon dioxide + Nicotinate D-ribonucleotide + Diphosphate  (cytoplasm)
   Genes: ERR2221400.contigs.RAST.CDS.2094
   Rhea 12736; KEGG R03348; MetaNetX MNXR101980

5. Nicotinate-Nucleotide Adenylyltransferase (NNATr), EC 2.7.7.1, 2.7.7.18
   ATP + proton + Nicotinate D-ribonucleotide => Deamino-NAD+ + Diphosphate  (cytoplasm)
   Genes: ERR2221400.contigs.RAST.CDS.5202
   Rhea 22863; KEGG R03005; MetaNetX MNXR101978

6. NAD synthase (nh3) (NADS1), EC 6.3.1.5, 6.3.5.1
   ATP + Deamino-NAD+ + Ammonium => AMP + proton + Nicotinamide adenine dinucleotide + Diphosphate  (cytoplasm)
   Genes: ERR2221400.contigs.RAST.CDS.3948
   Rhea 21191; KEGG R00189; MetaNetX MNXR101897

7. Nicotinate-nucleotide dimethylbenzimidazole phosphoribosyltransferase (NNDMBRT), EC 2.4.2.21
   5,6-Dimethylbenzimidazole + Nicotinate D-ribonucleotide => N1-(5-Phospho-alpha-D-ribosyl)-5,6-dimethylbenzimidazole + proton + Nicotinate  (cytoplasm)
   Genes: ERR2221400.contigs.RAST.CDS.4243
   MetaNetX MNXR3837

8. NAPRTase (NAPRT), EC 2.4.2.11
   proton + Nicotinate + 5-Phospho-alpha-D-ribose 1-diphosphate => Nicotinate D-ribonucleotide + Diphosphate  (cytoplasm)
   Genes: ERR2221400.contigs.RAST.CDS.5518
   MetaNetX MNXR101910

9. Nicotinate D-Ribonucleotide Phosphohydrolase (NT5C), EC 3.1.3.-, 3.1.3.5
   Water + Nicotinate D-ribonucleotide => Nicotinate D-ribonucleoside + hydrogenphosphate  (cytoplasm)
   Genes: ERR2221400.contigs.RAST.CDS.3473 or ERR2221400.contigs.RAST.CDS.1648
   Rhea 30938; KEGG R03346; MetaNetX MNXR102027

10. nucleotide phosphatase (NP1_r), EC 2.4.2.1
   proton + Nicotinate + alpha-D-Ribose 1-phosphate <=> Nicotinate D-ribonucleoside + hydrogenphosphate  (cytoplasm)
   Genes: ERR2221400.contigs.RAST.CDS.1119 or ERR2221400.contigs.RAST.CDS.1261 or ERR2221400.contigs.RAST.CDS.3717
   MetaNetX MNXR3856

11. L-aspartate oxidase (ASPO6), EC 1.4.3.16
   L-aspartate + O2 => Hydrogen peroxide + proton + Iminoaspartate  (cytoplasm)
   Genes: ERR2221400.contigs.RAST.CDS.3163
   MetaNetX MNXR81767

12. NAD Kinase (NADK), EC 2.7.1.23
   ATP + Nicotinamide adenine dinucleotide => ADP + proton + Nicotinamide adenine dinucleotide phosphate  (cytoplasm)
   Genes: ERR2221400.contigs.RAST.CDS.935
   Rhea 18632; KEGG R00104; MetaNetX MNXR101882

13. NAD kinase (dTTP) (NADK2), EC 2.7.1.23
   dTTP + Nicotinamide adenine dinucleotide => dTDP + proton + Nicotinamide adenine dinucleotide phosphate  (cytoplasm)
   Genes: ERR2221400.contigs.RAST.CDS.935
   MetaNetX MNXR94325

14. nicotinamide-nucleotide adenylyltransferase (NMNAT), EC 2.7.7.1, 2.7.7.18
   ATP + proton + NMN => Nicotinamide adenine dinucleotide + Diphosphate  (cytoplasm)
   Genes: ERR2221400.contigs.RAST.CDS.3712
   Rhea 21363; KEGG R00137; MetaNetX MNXR95841

15. NMN phosphatase (NMNPH), EC 3.1.3.2
   ADP + proton + NMN => ATP + N-Ribosylnicotinamide  (cytoplasm)
   Genes: ERR2221400.contigs.RAST.CDS.3712
   MetaNetX MNXR4644

16. Purine-Nucleoside Phosphorylase (PNP), EC 2.4.2.-, 2.4.2.1
   hydrogenphosphate + N-Ribosylnicotinamide <=> proton + Nicotinamide + alpha-D-Ribose 1-phosphate  (cytoplasm)
   Genes: ERR2221400.contigs.RAST.CDS.1261 or ERR2221400.contigs.RAST.CDS.1119 or ERR2221400.contigs.RAST.CDS.3717 or ERR2221400.contigs.RAST.CDS.1930
   KEGG R02294; MetaNetX MNXR103048

17. nicotinamidase (NNAM), EC 3.5.1.19
   Water + Nicotinamide => Nicotinate + Ammonium  (cytoplasm)
   Genes: ERR2221400.contigs.RAST.CDS.1235
   MetaNetX MNXR83458

18. NAD(P) transhydrogenase (B-specific) (THD1), EC 1.6.1.1
   Nicotinamide adenine dinucleotide + Nicotinamide adenine dinucleotide phosphate - reduced <=> Nicotinamide adenine dinucleotide - reduced + Nicotinamide adenine dinucleotide phosphate  (cytoplasm)
   Genes: ERR2221400.contigs.RAST.CDS.1667 or ERR2221400.contigs.RAST.CDS.4697 or ERR2221400.contigs.RAST.CDS.4696
   MetaNetX MNXR3771